resveratrol biosynthesis

Organism: Solanum melongena
Source: EggplantCyc enzyme list, placed on PMN pathways by enzyme name (computationally predicted pathway/genome database)

Identifier: PWY-84
Pathway class: Stilbene Biosynthesis; Stilbene Phytoalexin Biosynthesis
Linked pathways: (E)-4-coumaroyl-CoA -> phenylpropanoid biosynthesis
Evidence in the reference record: computational

Summary (from the reference record of this pathway):
General background: Resveratrol (3,5,4'-trihydroxystilbene) is the major polyphenol produced in a restricted number of plant genera with Vitis, Arachis and Pinus as the prime representatives where it is formed as a general response to biotic and abiotic stress. Resveratrol has been recognized as a stilbene-type phytoalexin [PMID 8421520] [PMID 9127691] and represents a parent compound of a family of molecules such as glucosides (e.g. piceid) [PMID 12697026], methylated derivatives (e.g. pterostilbene) and oligomers (α-viniferin, ε-viniferin) [PMID 10552833] with some of them expressing a higher fungicide toxicity than resveratrol itself. The enzyme, stilbene synthase (STS), catalyzing the formation of either resveratrol from p-coumaryl-CoA and/or pinosylvin (pinosylvin metabolism) from cinnamoyl-CoA belongs to the plant specific polyketide synthases and is closely related to the chalcone synthase(s) (CHS) [PMID 2033084] [PMID 8083886]. However, and although both enzymes use the same condensation mechanism up to the tetraketide intermediate the ring closure is different leading to resveratrol via a aldol-type cyclization and decarboxylation (STS) and to naringenin chalcone by means of a Claisen-type cyclization (CHS) [PMID 11432743]. While chalcone synthase is present in most higher plants stilbene synthase has a much more resticted distribution in the plant kingdom. It has been demonstrated that CHS and STS share a high similarity on the DNA and protein level [PMID 2450022] and that the enzyme(s) activity and specificity can be altered by just a few changes on the nucleotide level [PMID 2200709] [PMID 2033084] [PMID 1400374] [PMID 8083886]. Stilbenes have been shown to possess a number of attributes that makes them a desirable compound class for genetic engineering. The introduction of stilbene synthase to plant species devoid of this enzymes leads to the formation of resveratrol [PMID 2103451] and its 3-O-glucosid (piceid) [PMID 8421520], at the same time diminishing the content of the antinutritive sinapate esters in Brassica napus [PMID 16160820] (sinapate ester biosynthesis) or enhancing the tolerance against the grapevine mold Botrytis cinera [PMID 11432907]. The often observed glucosylation of resveratrol has been discussed as protective measure to prevent molecules from enzymic oxidation and therefore extending the half-life of these compounds in the cell [PMID 12697026]. The increase or introduction of resveratrol and its derivatives in plants is highly beneficial for the human diet since stilbenes have been demonstrated to have cardioprotective effects and anticancer properties [PMID 15517885] [PMID 9127691]. About the pathway: Resveratrol is synthesized from p-coumaroyl-CoA and 3 molecules of malonyl-CoA. The enzyme stilbene (or resveratrol) synthase is not very specific and can also accept other CoA esters, aliphatic as well as aromatic ones as primers for poylyketide synthesis including substrates not being present in plants [PMID 12620343] [PMID 11432743]. It is therefore considered as one of the major generators of carbon skeleton diversity in natural products. A common observation for this type of reactions is the occurrence of derailment products such as bis-noryangonin and p-coumaroyltriacetic acid lactone. The formation of bis-noryangonin has been detected in most stilbene synthase catalyzed reactions [PMID 12620343] [PMID 11432743] and has been described as an artificial bye-product of the chalcone/stilbene synthase reaction after the addition of 2 malonyl-CoA [PMID 1155951]. However, the enzyme responsible for the catalysis of bisnoryangonin, i.e. styrylpyrone synthase has been partially purified from Equisetum arvense and demonstrated to be different from chalcone oder stilbene synthase. The enzyme also accepts with lower efficiency caffeoyl-CoA which leads to the formation of hispidin (hispidin) representing another styrylpyrone detected in this more primitive gametophyte. The formation of p-coumaroyltriacetic acid lactone is catalyzed by a novel enzyme distinct from stilbene synthase [PMID 10469148]. The enzyme converts p-coumaryl-CoA and 3 molecules of malonyl-CoA to a novel pyrone, a linear tetraketide which has been elongated but not cyclized, i.e. p-coumaroyltriacetate. The final cyclization to p-coumaryltriacetic acid lactone occurs spontaneously.

Reactions in order:
1. 2 H+ + (E)-4-coumaroyl-CoA + H2O + 3 malonyl-CoA => 4 coenzyme A + 3 CO2 + p-coumaroyltriacetate (EC 2.3.1; RXN-7577)
   no enzyme is linked to this step in the database
2. H+ + (E)-4-coumaroyl-CoA + 2 malonyl-CoA => bis-noryangonin + 3 coenzyme A + 2 CO2 (EC 2.3.1; RXN-7575)
   enzyme: bis-noryangonin synthase, encoded by SME2.5_00346.1_G00019.1, SME2.5_05261.1_G00004.1
3. 3 H+ + (E)-4-coumaroyl-CoA + 3 malonyl-CoA => trans-resveratrol + 4 coenzyme A + 4 CO2 (EC 2.3.1.95; RXN-87)
   no enzyme is linked to this step in the database
4. p-coumaroyltriacetate => p-coumaroyltriacetic acid lactone + H2O (RXN-7578; spontaneous)
   follows step 1

Genes (2): SME2.5_00346.1_G00019.1, SME2.5_05261.1_G00004.1
